A KEGG organism pathway
Organism: Cephus cinctus (wheat stem sawfly) (Eukaryotes > Animals > Insects > Hymenoptera)
Projected from a reference pathway through KEGG orthologs, so not all of it need apply to this organism.

[Genes]
  Dhc64C (107269907): dynein heavy chain, cytoplasmic isoform X1 [K10413]
  btv (107273727): cytoplasmic dynein 2 heavy chain 1 isoform X1 [K10414]
  sw (107265032): cytoplasmic dynein 1 intermediate chain isoform X1 [K10415]
  Dlic (107270934): cytoplasmic dynein 1 light intermediate chain 2 isoform X1 [K10416]
  107274143: cytoplasmic dynein 2 light intermediate chain 1 isoform X1 [K10417]
  107266627: dynein light chain 2, cytoplasmic [K10418]
  robl (107269353): dynein light chain roadblock-type 2 [K10419]
  Dlc90F (107274664): dynein light chain Tctex-type 1 [K10420]
  Dnah3 (107264695): dynein heavy chain 3, axonemal [K10408]
  Dhc1 (107266184): dynein heavy chain 5, axonemal isoform X1 [K10408]
  Dhc36C (107274849): dynein heavy chain 7, axonemal isoform X2 [K10408]
  Dhc16F (107263347): dynein heavy chain 6, axonemal [K10408]
  Dhc62B (107263951): dynein heavy chain 7, axonemal isoform X1 [K10408]
  107267445: dynein beta chain, ciliary [K10408]
  kl-3 (107267506): dynein heavy chain 8, axonemal [K10408]
  kl-2 (107267505): dynein heavy chain 2, axonemal [K10408]
  107267562: dynein heavy chain 1, axonemal [K10408]
  107268251: dynein heavy chain 7, axonemal [K10408]
  Dhc93AB (107268162): dynein beta chain, ciliary [K10408]
  Dhc98D (107273379): LOW QUALITY PROTEIN: dynein heavy chain 10, axonemal [K10408]
  107268599: dynein intermediate chain 2, ciliary [K10409]
  112494310: dynein intermediate chain 3, ciliary-like isoform X1 [K11143]
  Dnai2 (107264102): dynein intermediate chain 3, ciliary isoform X1 [K11143]
  107274673: WD repeat-containing protein 63 [K24722]
  107268371: WD repeat-containing protein 78 [K24723]
  Dnali1 (107269038): axonemal dynein light intermediate polypeptide 1 [K10410]
  107274432: dynein light chain 1, axonemal [K10411]
  107275026: dynein light chain 1, axonemal-like [K10411]
  107269940: dynein light chain 4, axonemal-like [K10412]
  107269947: dynein light chain 4, axonemal [K10412]
  DCTN1-p150 (107267538): dynactin subunit 1 isoform X1 [K04648]
  DCTN2-p50 (107269189): dynactin subunit 2 isoform X2 [K10424]
  107272353: uncharacterized protein LOC107272353 [K10425]
  DCTN4-p62 (107270203): dynactin subunit 4 [K10426]
  DCTN5-p25 (107268098): dynactin subunit 5 [K10427]
  DCTN6-p27 (107268408): dynactin subunit 6 [K10428]
  Arp1 (107265942): actin-related protein 1 [K16575]
  Arp10 (107264084): actin-related protein 10 [K16576]
  cpa (107266508): F-actin-capping protein subunit alpha [K10364]
  cpb (107272373): F-actin-capping protein subunit beta isoform X1 [K10365]
  107266938: bicaudal D-related protein homolog [K16756]
  hook (107269777): protein Hook homolog 3 [K16536]
  107265114: tubulin alpha-1C chain isoform X1 [K07374]
  107265448: tubulin alpha chain [K07374]
  107274674: tubulin alpha-1 chain [K07374]
  107274675: tubulin alpha-1 chain [K07374]
  107274676: tubulin alpha-1 chain [K07374]
  107265451: tubulin alpha-8 chain-like [K07374]
  107266290: tubulin alpha-1 chain [K07374]
  107266337: tubulin alpha chain-like [K07374]
  107266316: tubulin alpha-1 chain [K07374]
  107265627: tubulin beta chain [K07375]
  107274200: tubulin beta chain isoform X1 [K07375]
  107274568: tubulin beta chain [K07375]
  107274202: tubulin beta chain [K07375]
  112493597: tubulin beta chain [K07375]
  107270752: tubulin beta-1 chain [K07375]
  107266291: tubulin gamma-1 chain isoform X2 [K10389]
  107262996: tubulin gamma-1 chain isoform X1 [K10389]
  107272087: tubulin delta chain isoform X1 [K10390]
  107272875: tubulin epsilon chain isoform X1 [K10391]
  Khc (107267515): kinesin heavy chain isoform X2 [K10396; EC 5.6.1.3]
  Klc (107264161): kinesin light chain isoform X2 [K10407]
  Klp64D (107275212): kinesin-like protein KIF3A isoform X1 [K10394]
  Klp68D (107269441): kinesin-like protein KIF3B [K20196]
  Kap3 (107271909): kinesin-associated protein 3 isoform X3 [K25388]
  107267267: osmotic avoidance abnormal protein 3 isoform X1 [K20198]
  unc-104 (107269957): kinesin-like protein unc-104 isoform X6 [K10392]
  Khc-73 (107270411): kinesin-like protein KIF13A isoform X1 [K17914]
  107263275: probable serine/threonine-protein kinase yakA [K17914]
  neb (107271949): kinesin-like protein KIF14 isoform X1 [K17915]
  107265876: uncharacterized protein LOC107265876 isoform X1 [K17916]
  Klp98A (107262904): kinesin-like protein Klp98A isoform X1 [K17916]
  Klp31E (107268990): kinesin-like protein KIF21A isoform X1 [K24185]
  Klp61F (107275138): kinesin-like protein Klp61F [K10398]
  107267350: kinesin-like protein KIF20A isoform X1 [K10402]
  107269658: kinesin-like protein KIF20B [K10402]
  107270384: kinesin-like protein KIF20A isoform X1 [K10402]
  107268832: kinesin-like protein KIF23 [K17387]
  107269388: kinesin-like protein KIF23 [K17387]
  107273003: kinesin-related protein 4 isoform X1 [K11498]
  Klp67A (107267975): kinesin-like protein KIF18A [K10401]
  107267847: kinesin-like protein KIF19 isoform X1 [K26157]
  107272717: kinesin-like protein KIF6 isoform X1 [K10397]
  107263131: kinesin-like protein KIF9 isoform X1 [K10397]
  107272186: uncharacterized protein LOC107272186 isoform X1 [K10404]
  Klp10A (107262929): kinesin-like protein Klp10A isoform X3 [K10393]
  107272631: protein claret segregational [K10405; EC 5.6.1.4]
  Myo31DF (107273298): myosin-IA isoform X1 [K10356]
  Myo61F (107269573): myosin-IB isoform X1 [K10356]
  107269817: unconventional myosin-Ie isoform X1 [K10356]
  ninaC (107275116): neither inactivation nor afterpotential protein C isoform X1 [K08834; EC 2.7.11.1]
  107268033: myosin-IIIb isoform X1 [K08834; EC 2.7.11.1]
  didum (107272216): unconventional myosin-Va isoform X2 [K10357]
  jar (107265164): myosin heavy chain 95F isoform X2 [K10358]
  107264831: myosin-VIIa [K10359]
  ck (107266541): myosin-VIIa isoform X1 [K10359]
  107272008: unconventional myosin-IXa isoform X1 [K10360]
  Myo10A (107271471): uncharacterized protein LOC107271471 isoform X4 [K10361]
  Mhcl (107266856): unconventional myosin-XVIIIa isoform X1 [K10362]
  Mhc (107268743): myosin heavy chain, muscle isoform X1 [K17751]
  zip (107265587): myosin heavy chain, non-muscle isoform X1 [K10352]
  Mlc-c (107273676): myosin-2 essential light chain isoform X1 [K12751]
  sqh (107273432): myosin regulatory light chain sqh [K12757]
  Arp1 (107268983): actin, cytoplasmic A3a [K05692]
  TpnT (107273716): troponin T, skeletal muscle isoform X1 [K12046]
  wupA (107271709): troponin I isoform X1 [K12044]
  Tm1 (107263665): tropomyosin alpha-1 chain isoform X1 [K10373]
  Tm2 (107263772): tropomyosin-1 [K10373]
  107265835: tropomyosin-2 [K10374]

The pathway described above: Motor proteins - Cephus cinctus (wheat stem sawfly)
KEGG pathway ccin04814
Class: Cellular Processes > Cell motility
